Organism: Acinetobacter boissieri. Proteins placed by automatic annotation (unreviewed entries).

Member: 3-deoxy-8-phosphooctulonate synthase (EC 2.5.1.55). Genes: SAMN05421733_105167 (A0A1G6HG73), kdsA (SAMN05421733_10892, A0A1G6IEI7)
  D-arabinose 5-phosphate + phosphoenolpyruvate + H2O = 3-deoxy-alpha-D-manno-2-octulosonate-8-phosphate + phosphate [RHEA:14053]
Member: Kdo2-lipid IVA acyltransferase (EC 2.3.1.241). Genes: lpxL (SAMN05421733_10775, A0A1G6HW13)
  an alpha-Kdo-(2->4)-alpha-Kdo-(2->6)-lipid IVA + a fatty acyl-[ACP] = an alpha-Kdo-(2->4)-alpha-Kdo-(2->6)-(acyl)-lipid IVA + holo-[ACP] [RHEA:69396]

Pathway: lipopolysaccharide biosynthesis (bacterial outer membrane biogenesis) in Acinetobacter boissieri.
